Arachidonic acid metabolism - Cercospora beticola
KEGG pathway cbet00590
Organism: Cercospora beticola (Eukaryotes > Fungi > Ascomycetes > Dothideomycetes)
Derived from the reference map by orthology, which does not show that the pathway is active here.
Class: Metabolism > Lipid metabolism

Reactions:
  Phosphatidylcholine <=> Arachidonate. Phosphatidylcholine + H2O <=> 1-Acyl-sn-glycero-3-phosphocholine + Arachidonate (R01317, EC 3.1.1.4). Catalysed by TAG lipase / steryl ester hydrolase / phospholipase A2 / LPA acyltransferase: CB0940_01903; cytosolic phospholipase A2: CB0940_03315.
  Prostaglandin F2alpha => 15-Keto-prostaglandin F2alpha. Prostaglandin F2alpha + NAD+ <=> 15-Keto-prostaglandin F2alpha + NADH + H+ (R02683, EC 1.1.1.141). Catalysed by 15-hydroxyprostaglandin dehydrogenase (NAD): CB0940_03277.
  Prostaglandin E2 => (5Z,13E)-11alpha-Hydroxy-9,15-dioxoprost-5,13-dienoate. Prostaglandin E2 + NAD+ <=> (5Z,13E)-11alpha-Hydroxy-9,15-dioxoprost-5,13-dienoate + NADH + H+ (R02580, EC 1.1.1.141). Catalysed by 15-hydroxyprostaglandin dehydrogenase (NAD): CB0940_03277.
  Prostaglandin E2 => Prostaglandin F2alpha. Prostaglandin F2alpha + NADP+ <=> Prostaglandin E2 + NADPH + H+ (R02581, EC 1.1.1.184, 1.1.1.189). Catalysed by carbonyl reductase 1: CB0940_06460, CB0940_08402.
  Leukotriene A4 => Leukotriene B4. Leukotriene A4 + H2O <=> Leukotriene B4 (R03057, EC 3.3.2.6). Catalysed by leukotriene-A4 hydrolase: CB0940_04189.
